Nitrogen metabolism - Corynebacterium argentoratense
KEGG pathway caz00910
Organism: Corynebacterium argentoratense (Prokaryotes > Bacteria > Actinomycetota > Corynebacterium)
Derived from the reference map by orthology, which does not show that the pathway is active here.
Class: Metabolism > Energy metabolism

The biological process of the nitrogen cycle is a complex interplay among different microorganisms catalyzing different reactions, where nitrogen is found in various oxidation states ranging from +5 in nitrate to -3 in ammonia. The core nitrogen cycle involves four reduction pathways and two oxidation pathways. Nitrogen fixation is the process of reducing atmospheric molecular nitrogen to ammonia, a biologically useful reduced form incorporated into amino acids and other vital compounds. The ability of fixing atmospheric nitrogen by the nitrogenase enzyme complex is present in restricted prokaryotes (diazotrophs). The other reduction pathways are assimilatory nitrate reduction and dissimilatory nitrate reduction both for conversion to ammonia, and denitrification. Denitrification is a respiration in which nitrate or nitrite is reduced as a terminal electron acceptor under low oxygen or anoxic conditions, producing gaseous nitrogen compounds (N2, NO and N2O) to the atmosphere. The two oxidation pathways are nitrification and anaerobic ammonium oxidation (anammox). Nitrification is the oxidation of ammonia (NH3) with oxygen into nitrite followed by the oxidation of nitrite into nitrate. The first step is performed by ammonia-oxidizing microorganisms (e.g., Nitrosomonas and Nitrosococcus) and the second step by nitrite-oxidizing microorganisms (e.g., Nitrobacter). Anammox is a biochemical process of oxidizing ammonium (NH4+) into dinitrogen gas (N2) using nitrite as an electron acceptor. It occurs in the anammoxosome, a membrane bound compartment inside the cytoplasm, of anammox bacteria (e.g., Planctomycetes).

Reactions
Ammonia => L-Glutamine. ATP + L-Glutamate + Ammonia <=> ADP + Orthophosphate + L-Glutamine (R00253, EC 6.3.1.2). Catalysed by glutamine synthetase: CARG_06900, CARG_06930.
L-Glutamate <=> Ammonia. L-Glutamate + NADP+ + H2O <=> 2-Oxoglutarate + Ammonia + NADPH + H+ (R00248, EC 1.4.1.4). Catalysed by glutamate dehydrogenase (NADP+): CARG_06170.
CO2 => HCO3-. HCO3- + H+ <=> CO2 + H2O (R10092, EC 4.2.1.1). Catalysed by carbonic anhydrase: CARG_08650.
